Arginine biosynthesis - Psychrobacter urativorans
KEGG pathway pur00220
Organism: Psychrobacter urativorans (Prokaryotes > Bacteria > other Gammaproteobacteria > Psychrobacter)
Projected from a reference pathway through KEGG orthologs, so not all of it need apply to this organism.
Class: Metabolism > Amino acid metabolism

[Ornithine biosynthesis, glutamate => ornithine (module M00028, complete in this genome)]
(1) L-Glutamate => N-Acetyl-L-glutamate. Acetyl-CoA + L-Glutamate <=> CoA + N-Acetyl-L-glutamate (R00259, EC 2.3.1.1). Catalysed by glutamate N-acetyltransferase / amino-acid N-acetyltransferase: argJ (AOC03_00735); amino-acid N-acetyltransferase: AOC03_06010.
(2) N-Acetyl-L-glutamate => N-Acetyl-L-glutamate 5-phosphate. ATP + N-Acetyl-L-glutamate <=> ADP + N-Acetyl-L-glutamate 5-phosphate (R02649, EC 2.7.2.8). Catalysed by acetylglutamate kinase: AOC03_03375.
(3) N-Acetyl-L-glutamate 5-phosphate => N-Acetyl-L-glutamate 5-semialdehyde. N-Acetyl-L-glutamate 5-semialdehyde + Orthophosphate + NADP+ <=> N-Acetyl-L-glutamate 5-phosphate + NADPH + H+ (R03443, EC 1.2.1.38). Catalysed by N-acetyl-gamma-glutamyl-phosphate reductase: AOC03_10800.
(4) N-Acetyl-L-glutamate 5-semialdehyde => N-Acetylornithine. N-Acetylornithine + 2-Oxoglutarate <=> N-Acetyl-L-glutamate 5-semialdehyde + L-Glutamate (R02283, EC 2.6.1.11). Catalysed by acetylornithine/N-succinyldiaminopimelate aminotransferase: AOC03_01805.
(5) N-Acetylornithine => L-Ornithine. N-Acetylornithine + H2O <=> Acetate + L-Ornithine (R00669, EC 3.5.1.16). Catalysed by acetylornithine deacetylase: AOC03_04345. Alternatively: N-Acetylornithine + L-Glutamate <=> L-Ornithine + N-Acetyl-L-glutamate (R02282, EC 2.3.1.35). Catalysed by glutamate N-acetyltransferase / amino-acid N-acetyltransferase: argJ.

[Arginine biosynthesis, ornithine => arginine (module M00844, complete in this genome)]
(1) Carbamoyl phosphate + L-Ornithine => L-Citrulline. Carbamoyl phosphate + L-Ornithine <=> Orthophosphate + L-Citrulline (R01398, EC 2.1.3.3). Catalysed by ornithine carbamoyltransferase: AOC03_00280.
(2) L-Citrulline + L-Aspartate => N-(L-Arginino)succinate. ATP + L-Citrulline + L-Aspartate <=> AMP + Diphosphate + N-(L-Arginino)succinate (R01954, EC 6.3.4.5). Catalysed by argininosuccinate synthase: AOC03_09695.
(3) N-(L-Arginino)succinate => L-Arginine + Fumarate. N-(L-Arginino)succinate <=> Fumarate + L-Arginine (R01086, EC 4.3.2.1). Catalysed by argininosuccinate lyase: AOC03_06885.

[Ornithine-ammonia cycle (module M00978, partly present)]
(1) Ammonia => L-Glutamine. ATP + L-Glutamate + Ammonia <=> ADP + Orthophosphate + L-Glutamine (R00253, EC 6.3.1.2). Catalysed by glutamine synthetase: glnA (AOC03_00380).
(2) L-Glutamine => Carbamoyl phosphate. 2 ATP + L-Glutamine + HCO3- + H2O <=> 2 ADP + Orthophosphate + L-Glutamate + Carbamoyl phosphate (R00575, EC 6.3.5.5). Catalysed by carbamoyl-phosphate synthase large subunit: carB (AOC03_02460); carbamoyl-phosphate synthase small subunit: AOC03_02455.
(3) Carbamoyl phosphate => L-Citrulline. Reaction R01398 (AOC03_00280), as in step 1 of module M00844.
(4) L-Citrulline => N-(L-Arginino)succinate. Reaction R01954 (AOC03_09695), as in step 2 of module M00844.
(5) N-(L-Arginino)succinate => L-Arginine. Reaction R01086 (AOC03_06885), as in step 3 of module M00844.
(6) L-Arginine => CO2 + Ammonia. Reaction R13308. No gene is listed for this step.

[Further reactions]
- N-Acetyl-L-citrulline => L-Citrulline. N-Acetyl-L-citrulline + H2O <=> Acetate + L-Citrulline (R09107, EC 3.5.1.16). Catalysed by acetylornithine deacetylase: AOC03_04345.
- Ammonia <=> Carbamoyl phosphate. ATP + Ammonia + HCO3- <=> ADP + Carbamoyl phosphate + H2O (R00150, EC 2.7.2.2). Catalysed by carbamate kinase: AOC03_11550.
- L-Glutamate <=> Ammonia. L-Glutamate + NADP+ + H2O <=> 2-Oxoglutarate + Ammonia + NADPH + H+ (R00248, EC 1.4.1.4). Catalysed by glutamate dehydrogenase (NADP+): AOC03_09405.
- L-Glutamine => Ammonia. L-Glutamine + H2O <=> L-Glutamate + Ammonia (R00256, EC 3.5.1.2, 6.3.5.5). Catalysed by glutaminase: AOC03_01210; carbamoyl-phosphate synthase large subunit: carB; carbamoyl-phosphate synthase small subunit: AOC03_02455.
- Urea => Ammonia + HCO3-. Urea + 2 H2O <=> HCO3- + 2 Ammonia (R13420, EC 3.5.1.5). Catalysed by urease subunit alpha: ureC (AOC03_04000); urease subunit beta: ureB (AOC03_03995); urease subunit gamma: ureA (AOC03_03990).
- 2-Oxoglutarate => L-Glutamate. L-Alanine + 2-Oxoglutarate <=> Pyruvate + L-Glutamate (R00258, EC 2.6.1.2). Catalysed by alanine-synthesizing transaminase: AOC03_02800.
- 2-Oxoglutarate => L-Glutamate. L-Aspartate + 2-Oxoglutarate <=> Oxaloacetate + L-Glutamate (R00355, EC 2.6.1.1). Catalysed by aspartate aminotransferase: AOC03_10095.

[Modules complete in this genome]
- Ornithine biosynthesis, glutamate => ornithine (M00028)
- Arginine biosynthesis, ornithine => arginine (M00844)
